EMBL GEMs Aneurinibacillus tyrosinisolvens LL 002: Nucleotide Metabolism
Organism: Aneurinibacillus tyrosinisolvens LL 002
4 reactions and 4 genes.
The model file names no subsystems; reactions are grouped by the subsystem or pathway that their identifiers have in BiGG, VMH, KEGG or MetaCyc, so a group may be only a fragment of its pathway.

- AMP + Inorganic triphosphate <=> ADP + Diphosphate in the cytosol. Adenylate kinase (Inorganic triphosphate) (EC 2.7.4.3), encoded by WP_047153238.1.
- CMP + H+ + H2O => Ammonium + UMP in the cytosol. CMP deaminase (EC 3.5.4.12), encoded by WP_047151454.1.
- ATP + Ammonium + UTP => ADP + CTP + 2 H+ + Phosphate in the cytosol. CTP synthase  NH3 (EC 6.3.4.2), encoded by WP_047150750.1.
- H+ + H2O + 5-Methylcytosine <=> Ammonium + Thymine in the cytosol. 5-Methylcytosine aminohydrolase (EC 3.5.4.1), encoded by WP_047153805.1.